S-adenosylmethioninamine biosynthesis in Botrytis elliptica

Class: Amine and polyamine biosynthesis. Proteins placed by automatic annotation (unreviewed entries).

Other members. Genes: BELL_0373g00100 (A0A4Z1JVU1)
